IMP biosynthesis via de novo pathway in Dietzia lutea

Class: Purine metabolism. Proteins placed by automatic annotation (unreviewed entries).

Sub-pathway: IMP from 5-formamido-1-(5-phospho-D-ribosyl)imidazole-4-carboxamide
Step 1 of 1: IMP cyclohydrolase (EC 3.5.4.10); phosphoribosylaminoimidazolecarboxamide formyltransferase (EC 2.1.2.3). Genes: purH (A6035_11050, A0A2S1R8K8)
  IMP + H2O = 5-formamido-1-(5-phospho-D-ribosyl)imidazole-4-carboxamide [RHEA:18445]
  (6R)-10-formyltetrahydrofolate + 5-amino-1-(5-phospho-beta-D-ribosyl)imidazole-4-carboxamide = 5-formamido-1-(5-phospho-D-ribosyl)imidazole-4-carboxamide + (6S)-5,6,7,8-tetrahydrofolate [RHEA:22192]

Sub-pathway: N(1)-(5-phospho-D-ribosyl)glycinamide from 5-phospho-alpha-D-ribose 1-diphosphate
Step 1 of 2: amidophosphoribosyltransferase (EC 2.4.2.14). Genes: purF (A6035_03905, A0A2S1RBX9)
  5-phospho-beta-D-ribosylamine + L-glutamate + diphosphate = 5-phospho-alpha-D-ribose 1-diphosphate + L-glutamine + H2O [RHEA:14905]
Step 2 of 2: phosphoribosylamine--glycine ligase (EC 6.3.4.13). Genes: purD (A6035_03775, A0A2S1R574)
  5-phospho-beta-D-ribosylamine + glycine + ATP = N(1)-(5-phospho-beta-D-ribosyl)glycinamide + ADP + phosphate + H(+) [RHEA:17453]

Sub-pathway: N(2)-formyl-N(1)-(5-phospho-D-ribosyl)glycinamide from N(1)-(5-phospho-D-ribosyl)glycinamide (10-formyl THF route)
Step 1 of 1: phosphoribosylglycinamide formyltransferase 1 (EC 2.1.2.2). Genes: purN (A6035_11055, A0A2S1RCD0)
  N(1)-(5-phospho-beta-D-ribosyl)glycinamide + (6R)-10-formyltetrahydrofolate = N(2)-formyl-N(1)-(5-phospho-beta-D-ribosyl)glycinamide + (6S)-5,6,7,8-tetrahydrofolate + H(+) [RHEA:15053]

Sub-pathway: N(2)-formyl-N(1)-(5-phospho-D-ribosyl)glycinamide from N(1)-(5-phospho-D-ribosyl)glycinamide (formate route)
Step 1 of 1: phosphoribosylglycinamide formyltransferase 2 (EC 6.3.1.21). Genes: purT (A6035_14180, A0A2S1RA44)
  N(1)-(5-phospho-beta-D-ribosyl)glycinamide + formate + ATP = N(2)-formyl-N(1)-(5-phospho-beta-D-ribosyl)glycinamide + ADP + phosphate + H(+) [RHEA:24829]

Sub-pathway: 5-amino-1-(5-phospho-D-ribosyl)imidazole from N(2)-formyl-N(1)-(5-phospho-D-ribosyl)glycinamide
Step 1 of 2: phosphoribosylformylglycinamidine synthase (EC 6.3.5.3). Genes: purL (A6035_03880, A0A2S1R595), purS (A6035_03860, A0A2S1R5C9)
  N(2)-formyl-N(1)-(5-phospho-beta-D-ribosyl)glycinamide + L-glutamine + ATP + H2O = 2-formamido-N(1)-(5-O-phospho-beta-D-ribosyl)acetamidine + L-glutamate + ADP + phosphate + H(+) [RHEA:17129]
Step 1 of 2: phosphoribosylformylglycinamidine synthase (EC 6.3.5.3); glutaminase (EC 3.5.1.2). Genes: purQ (A6035_03865, A0A2S1R5C3)
  N(2)-formyl-N(1)-(5-phospho-beta-D-ribosyl)glycinamide + L-glutamine + ATP + H2O = 2-formamido-N(1)-(5-O-phospho-beta-D-ribosyl)acetamidine + L-glutamate + ADP + phosphate + H(+) [RHEA:17129]
  L-glutamine + H2O = L-glutamate + NH4(+) [RHEA:15889]
Step 2 of 2: phosphoribosylformylglycinamidine cyclo-ligase (EC 6.3.3.1). Genes: purM (A6035_03910, A0A2S1R5D0)
  2-formamido-N(1)-(5-O-phospho-beta-D-ribosyl)acetamidine + ATP = 5-amino-1-(5-phospho-beta-D-ribosyl)imidazole + ADP + phosphate + H(+) [RHEA:23032]

Sub-pathway: 5-amino-1-(5-phospho-D-ribosyl)imidazole-4-carboxylate from 5-amino-1-(5-phospho-D-ribosyl)imidazole (N5-CAIR route)
Step 1 of 2: 5-(carboxyamino)imidazole ribonucleotide synthase (EC 6.3.4.18). Genes: purK (A6035_04810, A0A2S1R5N7)
  5-amino-1-(5-phospho-beta-D-ribosyl)imidazole + hydrogencarbonate + ATP = 5-carboxyamino-1-(5-phospho-D-ribosyl)imidazole + ADP + phosphate + 2 H(+) [RHEA:19317]
Step 2 of 2: 5-(carboxyamino)imidazole ribonucleotide mutase (EC 5.4.99.18). Genes: purE (A6035_04815, A0A2S1R5N4)
  5-carboxyamino-1-(5-phospho-D-ribosyl)imidazole + H(+) = 5-amino-1-(5-phospho-D-ribosyl)imidazole-4-carboxylate [RHEA:13193]

Sub-pathway: 5-amino-1-(5-phospho-D-ribosyl)imidazole-4-carboxamide from 5-amino-1-(5-phospho-D-ribosyl)imidazole-4-carboxylate
Step 1 of 2: phosphoribosylaminoimidazolesuccinocarboxamide synthase (EC 6.3.2.6). Genes: purC (A6035_03830, A0A2S1R585)
  5-amino-1-(5-phospho-D-ribosyl)imidazole-4-carboxylate + L-aspartate + ATP = (2S)-2-[5-amino-1-(5-phospho-beta-D-ribosyl)imidazole-4-carboxamido]succinate + ADP + phosphate + 2 H(+) [RHEA:22628]
Step 2 of 2: adenylosuccinate lyase (EC 4.3.2.2). Genes: A6035_03815 (A0A2S1R5B1)
  (2S)-2-[5-amino-1-(5-phospho-beta-D-ribosyl)imidazole-4-carboxamido]succinate = 5-amino-1-(5-phospho-beta-D-ribosyl)imidazole-4-carboxamide + fumarate [RHEA:23920]
  N(6)-(1,2-dicarboxyethyl)-AMP = fumarate + AMP [RHEA:16853]

Sub-pathway: formate from 10-formyl-5,6,7,8-tetrahydrofolate
Step 1 of 1: formyltetrahydrofolate deformylase (EC 3.5.1.10). Genes: purU (A6035_13470, A0A2S1R9Q6)
  (6R)-10-formyltetrahydrofolate + H2O = (6S)-5,6,7,8-tetrahydrofolate + formate + H(+) [RHEA:19833]
